Arginine biosynthesis II (acetyl cycle)

Organism: Quercus suber
Source: Plant Reactome R-QSU-1119622; GO: obsolete L-arginine biosynthetic process via ornithine (GO:0042450)

Inferred computationally, by protein orthology, from the curated rice pathway; names of forms and residue numbers follow that pathway's proteins.

Parent pathway: Amino acid biosynthesis

Steps, following the curated links (steps without a link are placed after those that make their inputs):

Step 1: L-Glu converts to NAcGlu
L-Glu + Ac-CoA → NAcGlu + CoA-SH
Compartment: plastid stroma
Catalyst: gene-CFP56_63858, L-glutamate N-acetyltransferase activity, acting on acetyl-CoA as donor (EC 2.3.1.1)
Where:
  L-Glu = L-glutamate(1-)
  Ac-CoA = acetyl-CoA(4-)
  NAcGlu = N-acetyl-L-glutamic acid
  CoA-SH = coenzyme A(4-)
Followed by: step 2

Step 2: Conversion of NAcGlu to N-acetylglutamyl phosphate
NAcGlu + ATP → N-acetylglutamyl-phosphate + ADP
Compartment: plastid stroma
Catalyst: gene-CFP56_45498, acetylglutamate kinase activity (EC 2.7.2.8)
Where:
  N-acetylglutamyl-phosphate = N-acetyl-L-gamma-glutamyl phosphate
Followed by: step 3

Step 3: Conversion of N-acetylglutamyl phosphate to N-acetyl-L-glutamate-5-semialdehyde
N-acetylglutamyl-phosphate + NADPH → N-acetyl-L-glutamate 5-semialdehyde + NADP+ + Pi
Compartment: plastid stroma
Catalyst: gene-CFP56_58077, N-acetyl-gamma-glutamyl-phosphate reductase (NADP+) activity (EC 1.2.1.38)
Where:
  N-acetyl-L-glutamate 5-semialdehyde = 2-acetamido-5-oxopentanoic acid
Followed by: step 4

Step 4: Conversion of L-Glu to N-acetyl-L-ornithine
L-Glu + N-acetyl-L-glutamate 5-semialdehyde → N-acetyl-L-ornithine + 2OG
Compartment: plastid stroma
Catalyst: Homologues of acetylornithine transaminase, aspartate-semialdehyde dehydrogenase (NADP+) activity (EC 1.2.1.11)
Where:
  N-acetyl-L-ornithine = N(2)-acetyl-L-ornithine
  2OG = 2-oxoglutarate(2-)
  Homologues of acetylornithine transaminase = any of gene-CFP56_61678, LOC112004508, gene-CFP56_50641
Followed by: step 5
Leads on, in another pathway, to: Synthesis of L-Ornithine catalyzed by deacetylase (in Arginine biosynthesis)

Step 5: Synthesis of L-Ornithine catalyzed by acetyltransferase
N-acetyl-L-ornithine + L-Glu → L-Orn + NAcGlu
Compartment: plastid stroma
Catalyst: Homologues of Glutamate-N-acetyltransferase, L-glutamate N-acetyltransferase activity, acting on acetyl-L-ornithine as donor (EC 2.3.1.35)
Where:
  L-Orn = L-ornithinium(1+)
  Homologues of Glutamate-N-acetyltransferase = any of gene-CFP56_49403, gene-CFP56_14050

Step 6: Conversion of L-citrulline to L-argininosuccinate
L-Asp + L-Cit + ATP → N-(L-Arginino)succinate + PPi + adenosine 5'-monophosphate
Compartment: plastid stroma
Catalyst: gene-CFP56_61722, argininosuccinate synthase activity (EC 6.3.4.5)
Where:
  L-Asp = L-aspartate(1-)
  L-Cit = L-citrulline zwitterion
  N-(L-Arginino)succinate = (N(omega)-L-arginino)succinate(1-)

Members (9): LOC112004508, gene-CFP56_14050, gene-CFP56_45498, gene-CFP56_49403, gene-CFP56_50641, gene-CFP56_58077, gene-CFP56_61678, gene-CFP56_61722, gene-CFP56_63858